A KEGG organism pathway
Organism: Pocillopora damicornis (lace coral) (Eukaryotes > Animals > other Eumetazoa > Cnidarians)
Genes are placed on KEGG's reference pathway by orthology. The organism may not use every step.

Reaction sequence 1
1) Uracil <=> 5,6-Dihydrouracil. 5,6-Dihydrouracil + NADP+ <=> Uracil + NADPH + H+ (R00978, EC 1.3.1.2). Catalysed by dihydropyrimidine dehydrogenase (NADP+): 113664131.
2) 5,6-Dihydrouracil <=> 3-Ureidopropionate. 5,6-Dihydrouracil + H2O <=> 3-Ureidopropionate (R02269, EC 3.5.2.2). Catalysed by dihydropyrimidinase: 113666912.
3) 3-Ureidopropionate => beta-Alanine. 3-Ureidopropionate + H2O <=> beta-Alanine + CO2 + Ammonia (R00905, EC 3.5.1.6). Catalysed by beta-ureidopropionase: 113681003.
4) New starting compound: Thymine <=> (R)-5,6-Dihydrothymine. (R)-5,6-Dihydrothymine + NADP+ <=> Thymine + NADPH + H+ (R01415, EC 1.3.1.2). Catalysed by dihydropyrimidine dehydrogenase (NADP+): 113664131.
5) (R)-5,6-Dihydrothymine <=> (R)-3-Ureidoisobutyrate. (R)-5,6-Dihydrothymine + H2O <=> (R)-3-Ureidoisobutyrate (R03055, EC 3.5.2.2). Catalysed by dihydropyrimidinase: 113666912.
6) (R)-3-Ureidoisobutyrate => (R)-3-Amino-2-methylpropanoate. (R)-3-Ureidoisobutyrate + H2O <=> (R)-3-Amino-2-methylpropanoate + CO2 + Ammonia (R04666, EC 3.5.1.6). Catalysed by beta-ureidopropionase: 113681003.

Reaction sequence 2
1) UDP => dUDP. dUDP + Thioredoxin disulfide + H2O <=> Thioredoxin + UDP (R02018, EC 1.17.4.1). Catalysed by ribonucleoside-diphosphate reductase subunit M1: 113682522; ribonucleoside-diphosphate reductase subunit M2: 113685382, 113686071.
2) dUDP <=> dUTP. ATP + dUDP <=> ADP + dUTP (R02331, EC 2.7.4.6). Catalysed by nucleoside-diphosphate kinase: 113685211, 113664981, 113668793; adenylate/nucleoside-diphosphate kinase: 113665693.
3) dUTP => dUMP. dUTP + H2O <=> dUMP + Diphosphate (R02100, EC 3.6.1.23). Catalysed by dUTP diphosphatase: 113670926.
4) dUMP => dTMP. dUMP + 5,10-Methylenetetrahydrofolate <=> Dihydrofolate + dTMP (R02101, EC 2.1.1.45). Catalysed by thymidylate synthase: 113670383.
5) dTMP => dTDP. ATP + dTMP <=> ADP + dTDP (R02094, EC 2.7.4.9). Catalysed by dTMP kinase: 113676296.
6) dTDP <=> dTTP. ATP + dTDP <=> ADP + dTTP (R02093, EC 2.7.4.6). Catalysed by nucleoside-diphosphate kinase: 113685211, 113664981, 113668793; adenylate/nucleoside-diphosphate kinase: 113665693.

Reaction sequence 3
1) UMP <=> UDP. ATP + UMP <=> ADP + UDP (R00158, EC 2.7.4.14). Catalysed by UMP-CMP kinase: 113676867.
2) UDP <=> UTP. ATP + UDP <=> ADP + UTP (R00156, EC 2.7.4.6). Catalysed by nucleoside-diphosphate kinase: 113685211, 113664981, 113668793; adenylate/nucleoside-diphosphate kinase: 113665693.
3) UTP => CTP. ATP + UTP + Ammonia <=> ADP + Orthophosphate + CTP (R00571, EC 6.3.4.2). Catalysed by CTP synthase: 113671886. Alternatively: ATP + UTP + L-Glutamine + H2O <=> ADP + Orthophosphate + CTP + L-Glutamate (R00573, EC 6.3.4.2). Catalysed by CTP synthase: 113671886.
4) CTP <=> CDP. ATP + CDP <=> ADP + CTP (R00570, EC 2.7.4.6). Catalysed by nucleoside-diphosphate kinase: 113685211, 113664981, 113668793; adenylate/nucleoside-diphosphate kinase: 113665693.

Reaction sequence 4
1) ADP => dADP. dADP + Thioredoxin disulfide + H2O <=> Thioredoxin + ADP (R02017, EC 1.17.4.1). Catalysed by ribonucleoside-diphosphate reductase subunit M1: 113682522; ribonucleoside-diphosphate reductase subunit M2: 113685382, 113686071.
2) dADP => dATP. ATP + dADP <=> ADP + dATP (R01137, EC 2.7.4.6). Catalysed by nucleoside-diphosphate kinase: 113685211, 113664981, 113668793; adenylate/nucleoside-diphosphate kinase: 113665693.
3) New starting compound: GDP => dGDP. dGDP + Thioredoxin disulfide + H2O <=> GDP + Thioredoxin (R02019, EC 1.17.4.1). Catalysed by ribonucleoside-diphosphate reductase subunit M1: 113682522; ribonucleoside-diphosphate reductase subunit M2: 113685382, 113686071.
4) dGDP => dGTP. ATP + dGDP <=> ADP + dGTP (R01857, EC 2.7.4.6). Catalysed by nucleoside-diphosphate kinase: 113685211, 113664981, 113668793; adenylate/nucleoside-diphosphate kinase: 113665693.
5) New starting compound: CDP => dCDP. dCDP + Thioredoxin disulfide + H2O <=> Thioredoxin + CDP (R02024, EC 1.17.4.1). Catalysed by ribonucleoside-diphosphate reductase subunit M1: 113682522; ribonucleoside-diphosphate reductase subunit M2: 113685382, 113686071.
6) dCDP <=> dCTP. ATP + dCDP <=> ADP + dCTP (R02326, EC 2.7.4.6). Catalysed by nucleoside-diphosphate kinase: 113685211, 113664981, 113668793; adenylate/nucleoside-diphosphate kinase: 113665693.
7) New starting compound: UDP => dUDP. Reaction R02018 (113682522, 113685382, 113686071), as in step 1 of reaction sequence 2.
8) dUDP <=> dUTP. Reaction R02331 (113685211, 113664981, 113668793, 113665693), as in step 2 of reaction sequence 2.

Reaction sequence 5
1) L-Glutamine => Carbamoyl phosphate. 2 ATP + L-Glutamine + HCO3- + H2O <=> 2 ADP + Orthophosphate + L-Glutamate + Carbamoyl phosphate (R00575, EC 6.3.5.5). Catalysed by carbamoyl-phosphate synthase / aspartate carbamoyltransferase / dihydroorotase: 113680153.
2) Carbamoyl phosphate => N-Carbamoyl-L-aspartate. Carbamoyl phosphate + L-Aspartate <=> Orthophosphate + N-Carbamoyl-L-aspartate (R01397, EC 2.1.3.2). Catalysed by carbamoyl-phosphate synthase / aspartate carbamoyltransferase / dihydroorotase: 113680153.
3) N-Carbamoyl-L-aspartate <=> (S)-Dihydroorotate. (S)-Dihydroorotate + H2O <=> N-Carbamoyl-L-aspartate (R01993, EC 3.5.2.3). Catalysed by carbamoyl-phosphate synthase / aspartate carbamoyltransferase / dihydroorotase: 113680153.
4) (S)-Dihydroorotate <=> Orotate. (S)-Dihydroorotate + Quinone <=> Orotate + Hydroquinone (R01868, EC 1.3.5.2). Catalysed by dihydroorotate dehydrogenase: 113674293.
5) Orotate + 5-Phospho-alpha-D-ribose 1-diphosphate <=> Orotidine 5'-phosphate. Orotidine 5'-phosphate + Diphosphate <=> Orotate + 5-Phospho-alpha-D-ribose 1-diphosphate (R01870, EC 2.4.2.10). Catalysed by uridine monophosphate synthetase: 113675642.
6) Orotidine 5'-phosphate => UMP. Orotidine 5'-phosphate <=> UMP + CO2 (R00965, EC 4.1.1.23). Catalysed by uridine monophosphate synthetase: 113675642.

Further reactions
- UMP => Uridine. UMP + H2O <=> Uridine + Orthophosphate (R00963, EC 3.1.3.5). Catalysed by 5'-nucleotidase: 113674298, 113680260; 5'-nucleotidase: 113678881.
- Uridine => UMP. ATP + Uridine <=> ADP + UMP (R00964, EC 2.7.1.48). Catalysed by uridine kinase: 113684578, 113686692.
- Uracil <=> Pseudouridine 5'-phosphate. Uracil + D-Ribose 5-phosphate <=> Pseudouridine 5'-phosphate + H2O (R01055, EC 4.2.1.70). Catalysed by pseudouridylate synthase / pseudouridine kinase: 113679475.
- Uridine => UMP. UTP + Uridine <=> UDP + UMP (R00967). Catalysed by uridine kinase: 113684578, 113686692.
- Uridine => UMP. GTP + Uridine <=> GDP + UMP (R00968, EC 2.7.1.48). Catalysed by uridine kinase: 113684578, 113686692.
- Uridine => UMP. ITP + Uridine <=> IDP + UMP (R00970). Catalysed by uridine kinase: 113684578, 113686692.
- Uridine <=> Uracil. Uridine + Orthophosphate <=> Uracil + alpha-D-Ribose 1-phosphate (R01876, EC 2.4.2.3). Catalysed by uridine phosphorylase: 113672406.
- Uridine => UMP. dGTP + Uridine <=> dGDP + UMP (R01880). Catalysed by uridine kinase: 113684578, 113686692.
- Uridine => UMP. dTTP + Uridine <=> dTDP + UMP (R02097). Catalysed by uridine kinase: 113684578, 113686692.
- Uridine => UMP. dCTP + Uridine <=> dCDP + UMP (R02327). Catalysed by uridine kinase: 113684578, 113686692.
- Uridine => UMP. dUTP + Uridine <=> dUDP + UMP (R02332). Catalysed by uridine kinase: 113684578, 113686692.
- UDP => UMP. UDP + H2O <=> UMP + Orthophosphate (R00155, EC 3.6.1.5, 3.6.1.6). Catalysed by apyrase: 113665383, 113671186, 113667559, 113686998; ectonucleoside triphosphate diphosphohydrolase 5/6: 113671460; soluble calcium-activated nucleotidase 1: 113682144; ectonucleoside triphosphate diphosphohydrolase 4: 113668073.
- dUMP => dUDP. ATP + dUMP <=> ADP + dUDP (R02098, EC 2.7.4.9). Catalysed by dTMP kinase: 113676296.
- dUMP => Deoxyuridine. dUMP + H2O <=> Deoxyuridine + Orthophosphate (R02102, EC 3.1.3.5, 3.1.3.89). Catalysed by 5'-nucleotidase: 113674298, 113680260; 5'-deoxynucleotidase: 113686708; 5'-nucleotidase: 113678881.
- Deoxyuridine => dUMP. ATP + Deoxyuridine <=> ADP + dUMP (R02099, EC 2.7.1.21). Catalysed by thymidine kinase: 113674447.
- Deoxyuridine <=> Uracil. Deoxyuridine + Orthophosphate <=> Uracil + 2-Deoxy-D-ribose 1-phosphate (R02484, EC 2.4.2.3, 2.4.2.4). Catalysed by uridine phosphorylase: 113672406; thymidine phosphorylase: 113665590.
- dTMP => Thymidine. dTMP + H2O <=> Thymidine + Orthophosphate (R01569, EC 3.1.3.5, 3.1.3.89). Catalysed by 5'-nucleotidase: 113674298, 113680260; 5'-deoxynucleotidase: 113686708; 5'-nucleotidase: 113678881.
- Thymidine => dTMP. ATP + Thymidine <=> ADP + dTMP (R01567, EC 2.7.1.21). Catalysed by thymidine kinase: 113674447.
- Thymidine <=> Thymine + 2-Deoxy-D-ribose 1-phosphate. Thymidine + Orthophosphate <=> Thymine + 2-Deoxy-D-ribose 1-phosphate (R01570, EC 2.4.2.4). Catalysed by thymidine phosphorylase: 113665590.
- dTDP => dTMP. dTDP + H2O <=> dTMP + Orthophosphate (R02092, EC 3.6.1.5). Catalysed by apyrase: 113665383, 113671186, 113667559, 113686998.
- dTTP => dTDP. dTTP + H2O <=> dTDP + Orthophosphate (R02095, EC 3.6.1.5). Catalysed by apyrase: 113665383, 113671186, 113667559, 113686998.
- dTTP => dTMP. dTTP + H2O <=> dTMP + Diphosphate (R11323, EC 3.6.1.9). Catalysed by ectonucleotide pyrophosphatase/phosphodiesterase family member 1/3: 113665029.
- UTP => UDP. UTP + H2O <=> UDP + Orthophosphate (R00159, EC 3.6.1.5). Catalysed by apyrase: 113665383, 113671186, 113667559, 113686998.
- UTP => UMP. UTP + H2O <=> UMP + Diphosphate (R00662, EC 3.6.1.9). Catalysed by ectonucleotide pyrophosphatase/phosphodiesterase family member 1/3: 113665029.
- CTP => CMP. CTP + H2O <=> CMP + Diphosphate (R00515, EC 3.6.1.9). Catalysed by ectonucleotide pyrophosphatase/phosphodiesterase family member 1/3: 113665029.
- Cytidine => CMP. ATP + Cytidine <=> ADP + CMP (R00513, EC 2.7.1.48). Catalysed by uridine kinase: 113684578, 113686692.
- CMP => Cytidine. CMP + H2O <=> Cytidine + Orthophosphate (R00511, EC 3.1.3.5, 3.1.3.91). Catalysed by 5'-nucleotidase: 113674298, 113680260; 5'-nucleotidase: 113678881; 7-methylguanosine nucleotidase: 113677344.
- Cytidine => CMP. UTP + Cytidine <=> UDP + CMP (R00516). Catalysed by uridine kinase: 113684578, 113686692.
- CMP <=> CDP. ATP + CMP <=> ADP + CDP (R00512, EC 2.7.4.14). Catalysed by UMP-CMP kinase: 113676867.
- CDP => CMP. CDP + H2O <=> CMP + Orthophosphate (R00514, EC 3.6.1.5). Catalysed by apyrase: 113665383, 113671186, 113667559, 113686998.
- dCTP => dCMP. dCTP + H2O <=> dCMP + Diphosphate (R01668, EC 3.6.1.12). Catalysed by dCTP diphosphatase: 113686406.
- dCMP => dUMP. dCMP + H2O <=> dUMP + Ammonia (R01663, EC 3.5.4.12). Catalysed by dCMP deaminase: 113681108, 113681767.
- dCMP => Deoxycytidine. dCMP + H2O <=> Deoxycytidine + Orthophosphate (R01664, EC 3.1.3.5, 3.1.3.89). Catalysed by 5'-nucleotidase: 113674298, 113680260; 5'-deoxynucleotidase: 113686708; 5'-nucleotidase: 113678881.
- dCMP <=> dCDP. ATP + dCMP <=> ADP + dCDP (R01665, EC 2.7.4.14). Catalysed by UMP-CMP kinase: 113676867.
- 2'-Deoxy-5-hydroxymethylcytidine-5'-diphosphate => 2'-Deoxy-5-hydroxymethylcytidine-5'-triphosphate. 2'-Deoxy-5-hydroxymethylcytidine-5'-diphosphate + ATP <=> 2'-Deoxy-5-hydroxymethylcytidine-5'-triphosphate + ADP (R00139, EC 2.7.4.6). Catalysed by nucleoside-diphosphate kinase: 113685211, 113664981, 113668793.
- Cytidine => CMP. GTP + Cytidine <=> GDP + CMP (R00517, EC 2.7.1.48). Catalysed by uridine kinase: 113684578, 113686692.
- Cytidine => CMP. dATP + Cytidine <=> dADP + CMP (R01548). Catalysed by uridine kinase: 113684578, 113686692.
- Cytidine => CMP. dGTP + Cytidine <=> dGDP + CMP (R02091). Catalysed by uridine kinase: 113684578, 113686692.
- Cytidine => CMP. dCTP + Cytidine <=> dCDP + CMP (R02371). Catalysed by uridine kinase: 113684578, 113686692.
- Cytidine => CMP. dUTP + Cytidine <=> dUDP + CMP (R02372). Catalysed by uridine kinase: 113684578, 113686692.
- CTP => CDP. CTP + H2O <=> CDP + Orthophosphate (R00569, EC 3.6.1.5). Catalysed by apyrase: 113665383, 113671186, 113667559, 113686998.
- P1,P4-Bis(5'-uridyl) tetraphosphate => UTP. P1,P4-Bis(5'-uridyl) tetraphosphate + H2O <=> UTP + UMP (R00969, EC 3.6.1.17). Catalysed by bis(5'-nucleosidyl)-tetraphosphatase: 113672949.
- Pseudouridine => Pseudouridine 5'-phosphate. ATP + Pseudouridine <=> ADP + Pseudouridine 5'-phosphate (R03315, EC 2.7.1.83). Catalysed by pseudouridylate synthase / pseudouridine kinase: 113679475.

Compounds on the reference map, across all species
UDP; DNA; RNA; CMP; CTP; L-Glutamine; UTP; Urea; beta-Alanine; UMP; Uracil; CDP; 5-Phospho-alpha-D-ribose 1-diphosphate; Carbamoyl phosphate; Thymine; Thymidine; 3-Oxopropanoate; dCMP; Orotate; Uridine; (S)-Dihydroorotate; dTDP; dTMP; dUMP; Cytosine; Malonate; 5,6-Dihydrouracil; N-Carbamoyl-L-aspartate; dCTP; dTTP; dUTP; Cytidine; Deoxyuridine; 2-Deoxy-D-ribose 1-phosphate; dCDP; Barbiturate; Deoxycytidine; 3',5'-Cyclic CMP; 3-Hydroxypropanoate; Orotidine 5'-phosphate; Pseudouridine 5'-phosphate; (R)-3-Amino-2-methylpropanoate; dUDP; 3'-UMP; Carbamate; Pseudouridine; Methylmalonate; 2',3'-Cyclic CMP; 2',3'-Cyclic UMP; 5-Methylcytosine; 3-Ureidopropionate; 5-Hydroxymethyldeoxycytidylate; 5-Methylbarbiturate; 3'-CMP; P1,P4-Bis(5'-uridyl) tetraphosphate; 2'-Deoxy-5-hydroxymethylcytidine-5'-diphosphate; 2'-Deoxy-5-hydroxymethylcytidine-5'-triphosphate; 3-Oxo-3-ureidopropanoate; (Z)-3-Ureidoacrylate peracid; (Z)-3-Peroxyaminoacrylate; Aminoacrylate; Ureidoacrylate; 3-Oxo-3-ureidoisobutyrate; (R)-5,6-Dihydrothymine; (R)-3-Ureidoisobutyrate; 3',5'-Cyclic UMP

Name of this pathway: Pyrimidine metabolism - Pocillopora damicornis (lace coral)
KEGG pathway pdam00240
Class: Metabolism > Nucleotide metabolism

Modules complete in this genome
- Pyrimidine degradation, uracil => beta-alanine, thymine => 3-aminoisobutanoate (M00046)
- Pyrimidine ribonucleotide biosynthesis, UMP => UDP/UTP,CDP/CTP (M00052)
- Deoxyribonucleotide biosynthesis, ADP/GDP/CDP/UDP => dATP/dGTP/dCTP/dUTP (M00053)
- Pyrimidine deoxyribonucleotide biosynthesis, UDP => dTTP (M00938)

Related pathways
- Pentose phosphate pathway; Arginine biosynthesis; Alanine, aspartate and glutamate metabolism; Valine, leucine and isoleucine degradation; beta-Alanine metabolism
